Organism: Paenibacillus durus. Proteins placed by automatic annotation (unreviewed entries).

Sub-pathway: isopentenyl diphosphate from 1-deoxy-D-xylulose 5-phosphate
Step 1 of 6: 1-deoxy-D-xylulose-5-phosphate reductoisomerase (EC 1.1.1.267). Genes: dxr (PDUR_16390, A0A089IWG4)
  2-C-methyl-D-erythritol 4-phosphate + NADP(+) = 1-deoxy-D-xylulose 5-phosphate + NADPH + H(+) [RHEA:13717]
Step 2 of 6: 2-C-methyl-D-erythritol 4-phosphate cytidylyltransferase (EC 2.7.7.60). Genes: ispD (PDUR_24575, A0A089HV96)
  2-C-methyl-D-erythritol 4-phosphate + CTP + H(+) = 4-CDP-2-C-methyl-D-erythritol + diphosphate [RHEA:13429]
Step 3 of 6: 4-(cytidine 5'-diphospho)-2-C-methyl-D-erythritol kinase (EC 2.7.1.148). Genes: ipk (PDUR_00170, A0A089IND4)
  4-CDP-2-C-methyl-D-erythritol + ATP = 4-CDP-2-C-methyl-D-erythritol 2-phosphate + ADP + H(+) [RHEA:18437]
Step 4 of 6: 2-C-methyl-D-erythritol 2,4-cyclodiphosphate synthase (EC 4.6.1.12). Genes: ispF (PDUR_24570, A0A089J0H7)
  4-CDP-2-C-methyl-D-erythritol 2-phosphate = 2-C-methyl-D-erythritol 2,4-cyclic diphosphate + CMP [RHEA:23864]
Step 5 of 6: (E)-4-hydroxy-3-methylbut-2-enyl-diphosphate synthase (flavodoxin) (EC 1.17.7.3). Genes: ispG (PDUR_20970, A0A089HTM9)
  (2E)-4-hydroxy-3-methylbut-2-enyl diphosphate + oxidized [flavodoxin] + H2O + 2 H(+) = 2-C-methyl-D-erythritol 2,4-cyclic diphosphate + reduced [flavodoxin] [RHEA:43604]
Step 6 of 6: 4-hydroxy-3-methylbut-2-enyl diphosphate reductase (EC 1.17.7.4). Genes: ispH (PDUR_09440, A0A089HP01)
  isopentenyl diphosphate + 2 oxidized [2Fe-2S]-[ferredoxin] + H2O = (2E)-4-hydroxy-3-methylbut-2-enyl diphosphate + 2 reduced [2Fe-2S]-[ferredoxin] + 2 H(+) [RHEA:24488]
  dimethylallyl diphosphate + 2 oxidized [2Fe-2S]-[ferredoxin] + H2O = (2E)-4-hydroxy-3-methylbut-2-enyl diphosphate + 2 reduced [2Fe-2S]-[ferredoxin] + 2 H(+) [RHEA:24825]

Pathway: isopentenyl diphosphate biosynthesis via DXP pathway (isoprenoid biosynthesis) in Paenibacillus durus.
